Vitamin B6 metabolism - Sphingomonas xanthus
KEGG pathway sxa00750
Organism: Sphingomonas xanthus (Prokaryotes > Bacteria > Alphaproteobacteria > Sphingomonas)
Derived from the reference map by orthology, which does not show that the pathway is active here.
Class: Metabolism > Metabolism of cofactors and vitamins

Pyridoxal phosphate biosynthesis, erythrose-4P => pyridoxal-P (module M00124, partly present):
(1) D-Erythrose 4-phosphate <=> 4-Phospho-D-erythronate. Reaction R01825. No gene is listed for this step.
(2) 4-Phospho-D-erythronate <=> 2-Oxo-3-hydroxy-4-phosphobutanoate. Reaction R04210. No gene is listed for this step.
(3) 2-Oxo-3-hydroxy-4-phosphobutanoate <=> O-Phospho-4-hydroxy-L-threonine. O-Phospho-4-hydroxy-L-threonine + 2-Oxoglutarate <=> 2-Oxo-3-hydroxy-4-phosphobutanoate + L-Glutamate (R05085, EC 2.6.1.52). Catalysed by phosphoserine aminotransferase: FMM02_07635.
(4) O-Phospho-4-hydroxy-L-threonine => 2-Amino-3-oxo-4-phosphonooxybutyrate. O-Phospho-4-hydroxy-L-threonine + NAD+ <=> 2-Amino-3-oxo-4-phosphonooxybutyrate + NADH + H+ (R05681, EC 1.1.1.262). Catalysed by 4-hydroxythreonine-4-phosphate dehydrogenase: pdxA (FMM02_10005).
(5) 2-Amino-3-oxo-4-phosphonooxybutyrate => 3-Amino-2-oxopropyl phosphate. 2-Amino-3-oxo-4-phosphonooxybutyrate <=> 3-Amino-2-oxopropyl phosphate + CO2 (R07406, EC 1.1.1.262). Catalysed by 4-hydroxythreonine-4-phosphate dehydrogenase: pdxA.
(6) 3-Amino-2-oxopropyl phosphate => Pyridoxine phosphate. 3-Amino-2-oxopropyl phosphate + 1-Deoxy-D-xylulose 5-phosphate <=> Pyridoxine phosphate + Orthophosphate + 2 H2O (R05838, EC 2.6.99.2). Catalysed by pyridoxine 5-phosphate synthase: FMM02_06805.
(7) Pyridoxine phosphate => Pyridoxal phosphate. Pyridoxine phosphate + Oxygen <=> Hydrogen peroxide + Pyridoxal phosphate (R00278, EC 1.4.3.5). Catalysed by pyridoxamine 5'-phosphate oxidase: pdxH (FMM02_07600).

Further reactions:
O-Phospho-4-hydroxy-L-threonine => 4-Hydroxy-L-threonine. O-Phospho-4-hydroxy-L-threonine + H2O <=> 4-Hydroxy-L-threonine + Orthophosphate (R05086, EC 4.2.3.1). Catalysed by threonine synthase: FMM02_07960.
Pyridoxine <=> Pyridoxal. Pyridoxine + Oxygen <=> Pyridoxal + Hydrogen peroxide (R01711, EC 1.4.3.5). Catalysed by pyridoxamine 5'-phosphate oxidase: pdxH.
Pyridoxamine phosphate => Pyridoxal phosphate. Pyridoxamine phosphate + H2O + Oxygen <=> Pyridoxal phosphate + Ammonia + Hydrogen peroxide (R00277, EC 1.4.3.5). Catalysed by pyridoxamine 5'-phosphate oxidase: pdxH.
Pyridoxamine <=> Pyridoxal. Pyridoxamine + H2O + Oxygen <=> Pyridoxal + Ammonia + Hydrogen peroxide (R01710, EC 1.4.3.5). Catalysed by pyridoxamine 5'-phosphate oxidase: pdxH.
